Type III secretion system in Petrimonas mucosa ING2-E5A

Genome GCF_900095795.1 (Bacteroidota); 2 of 37 orthologous groups present.

- MltE, Lytic murein transglycosylase or regulatory protein (may contain LysM/invasin domain), includes type III secretion system proteins IagB/IpgF/YsaH (COG0741): ING2E5A_RS13100 (WP_071137792.1, 323 aa)
- YopM, Type III secretion system effector YopM, contains leucine-rich repeats (COG4886): ING2E5A_RS00370 (WP_071135699.1, 597 aa)
Not found in this genome: FlgN (COG3418), LcrH (COG6021), LcrQ (COG6030), SctA (COG6009), SctB (COG6010), SctD (COG6011), SctE (COG5613), SctF (COG6012), SctG (COG3126), SctI (COG6013), SctJ (COG4669), SctK (COG6014), SctL (COG1317), SctN (COG1157), SctO (COG6015), SctP (COG6016), SctQ (COG1886), SctR (COG4790), SctS (COG4794), SctT (COG4791), SctU (COG4792), SctV (COG4789), SctW (COG6017), SycN (COG6023), TyeA (COG6024), YlqH (COG2257), YopE (COG6025), YopH (COG5599), YopP (COG6026), YopR (COG6028), YopT (COG6029), YscB (COG6020), YscE (COG6019), YscG (COG6018), YscX (COG6022)
